Pathway: Aminobenzoate degradation - Pseudarthrobacter oxydans
KEGG pathway pok00627
Organism: Pseudarthrobacter oxydans (Prokaryotes > Bacteria > Actinomycetota > Pseudarthrobacter)
Projected from a reference pathway through KEGG orthologs, so not all of it need apply to this organism.
Class: Metabolism > Xenobiotics biodegradation and metabolism

[Reactions]
- Benzoyl phosphate => Benzoate. Benzoyl phosphate + H2O <=> Benzoate + Orthophosphate (R01421, EC 3.6.1.7). Catalysed by acylphosphatase: SMD14_04535.
- Phenol => Catechol. Phenol + Oxygen + NADPH + H+ <=> Catechol + NADP+ + H2O (R00815, EC 1.14.13.7). Catalysed by phenol 2-monooxygenase (NADPH): SMD14_18625.
- Crotonoyl-CoA => (S)-3-Hydroxybutanoyl-CoA. (S)-3-Hydroxybutanoyl-CoA <=> Crotonoyl-CoA + H2O (R03026, EC 4.2.1.17). Catalysed by enoyl-CoA hydratase: SMD14_00410, SMD14_02685.
- Benzamide => Benzoate. Benzamide + H2O <=> Benzoate + Ammonia (R05590, EC 3.5.1.4). Catalysed by amidase: SMD14_00575, SMD14_01330, SMD14_18220.
